Protein biosynthesis > ribosome biogenesis > large ribosomal subunit (LSU) > LSU processome > pre-60S ribosomal subunit nuclear assembly > PES-BOP1-WDR12 (PeBoW) complex > component BOP1
Lotus japonicus, MapMan bin assignment (MapMan store resource 543)

Identifier: 17.1.2.2.1.10.2
Parent bin: Protein biosynthesis > ribosome biogenesis > large ribosomal subunit (LSU) > LSU processome > pre-60S ribosomal subunit nuclear assembly > PES-BOP1-WDR12 (PeBoW) complex

Genes assigned to this bin (1):
- lotjagi6g1v0363400
